Protoporphyrin-IX biosynthesis in Otus sunia

Class: Porphyrin-containing compound metabolism. Proteins placed by automatic annotation (unreviewed entries).

Sub-pathway: 5-aminolevulinate from glycine
Step 1 of 1: 5-aminolevulinate synthase (EC 2.3.1.37). Genes: ENSOSUG00000001798.1 (A0A8C8AAE5)
  succinyl-CoA + glycine + H(+) = 5-aminolevulinate + CO2 + CoA [RHEA:12921]

Sub-pathway: coproporphyrinogen-III from 5-aminolevulinate
Step 1 of 4: porphobilinogen synthase (EC 4.2.1.24). Genes: ENSOSUG00000015347.1 (A0A8C8BSH6)
  2 5-aminolevulinate = porphobilinogen + 2 H2O + H(+) [RHEA:24064]
Step 2 of 4: hydroxymethylbilane synthase (EC 2.5.1.61). Genes: ENSOSUG00000004376.1 (A0A8C8E7K6)
  4 porphobilinogen + H2O = hydroxymethylbilane + 4 NH4(+) [RHEA:13185]
Step 3 of 4: uroporphyrinogen-III synthase (EC 4.2.1.75). Genes: ENSOSUG00000001396.1 (A0A8C8A804)
  hydroxymethylbilane = uroporphyrinogen III + H2O [RHEA:18965]
Step 4 of 4: uroporphyrinogen decarboxylase (EC 4.1.1.37). Genes: ENSOSUG00000009751.1 (A0A8C8B477)
  uroporphyrinogen III + 4 H(+) = coproporphyrinogen III + 4 CO2 [RHEA:19865]
  uroporphyrinogen I + 4 H(+) = coproporphyrinogen I + 4 CO2 [RHEA:31239]

Sub-pathway: protoporphyrinogen-IX from coproporphyrinogen-III (O2 route)
Step 1 of 1: coproporphyrinogen oxidase (EC 1.3.3.3). Genes: ENSOSUG00000015731.1 (A0A8C8BMY1)
  coproporphyrinogen III + O2 + 2 H(+) = protoporphyrinogen IX + 2 CO2 + 2 H2O [RHEA:18257]
